Glycine biosynthesis in Halobacterium bonnevillei

Class: Amino-acid biosynthesis. Proteins placed by automatic annotation (unreviewed entries).

Sub-pathway: glycine from L-serine
Step 1 of 1: glycine hydroxymethyltransferase (EC 2.1.2.1). Genes: glyA (GRX66_18240, A0A6B0SMJ1)
  (6R)-5,10-methylene-5,6,7,8-tetrahydrofolate + glycine + H2O = (6S)-5,6,7,8-tetrahydrofolate + L-serine [RHEA:15481]
